Protoheme biosynthesis in Ketogulonicigenium robustum

Class: Porphyrin-containing compound metabolism. Proteins placed by automatic annotation (unreviewed entries).

Sub-pathway: protoheme from protoporphyrin-IX
Step 1 of 1: protoporphyrin ferrochelatase (EC 4.98.1.1); coproporphyrin ferrochelatase (EC 4.99.1.9). Genes: hemH (BVG79_02329, A0A1W6P2K6)
  heme b + 2 H(+) = protoporphyrin IX + Fe(2+) [RHEA:22584]
  Fe-coproporphyrin III + 2 H(+) = coproporphyrin III + Fe(2+) [RHEA:49572]
